Organism: Rattus norvegicus (translated from human by orthology)

Regulation collected from pathway and interaction resources:
1. A0A0G2JSI8 regulates transcription of [this gene product] [HTRIdb; PMID 20610535]
2. A6HC66 regulates transcription of [this gene product] [HTRIdb; PMID 19828020]
3. Binding partners, no direction known: A0A0G2K4X8 [HINT, HPRD, HuRI, IntAct; PMID 33961781, 10531037, 25416956, 32296183]; Cul1 [HINT, IntAct; PMID 21145461, 33961781]

Target: Fbxo17
Identifier: Q6AY27
Protein name: F-box only protein 17